Organism: Bambusicola thoracicus. Proteins placed by automatic annotation (unreviewed entries).

Sub-pathway: L-arginine from L-ornithine and carbamoyl phosphate
Step 2 of 3: argininosuccinate synthase (EC 6.3.4.5). Genes: CIB84_008556 (A0A2P4SU96)
  L-citrulline + L-aspartate + ATP = 2-(N(omega)-L-arginino)succinate + AMP + diphosphate + H(+) [RHEA:10932]

Pathway: L-arginine biosynthesis (amino-acid biosynthesis) in Bambusicola thoracicus.
